MapMan bin: RNA biosynthesis > RNA polymerase II-dependent transcription > transcription co-activation > SAGA complex > HAT histone acetyltransferase module
Species: Brassica napus
Database: MapMan bin assignment (PLAZA 5.0)
Identifier: 15.3.4.3.1
Parent bin: RNA biosynthesis > RNA polymerase II-dependent transcription > transcription co-activation > SAGA complex
Child terms with annotated genes: RNA biosynthesis > RNA polymerase II-dependent transcription > transcription co-activation > SAGA complex > HAT histone acetyltransferase module > component GCN5/ADA4 (4); RNA biosynthesis > RNA polymerase II-dependent transcription > transcription co-activation > SAGA complex > HAT histone acetyltransferase module > component ADA2 (6); RNA biosynthesis > RNA polymerase II-dependent transcription > transcription co-activation > SAGA complex > HAT histone acetyltransferase module > component ADA3 (9); RNA biosynthesis > RNA polymerase II-dependent transcription > transcription co-activation > SAGA complex > HAT histone acetyltransferase module > component SGF29 (5)

RNA biosynthesis > RNA polymerase II-dependent transcription > transcription co-activation > SAGA complex > HAT histone acetyltransferase module > component GCN5/ADA4 (4):
- A04p05170
- A04p05210
- C04p37870
- C04p37940

RNA biosynthesis > RNA polymerase II-dependent transcription > transcription co-activation > SAGA complex > HAT histone acetyltransferase module > component ADA2 (6):
A03p49800, A05p40480, A08p12210, C01p26480, C05p59580, C07p47860

RNA biosynthesis > RNA polymerase II-dependent transcription > transcription co-activation > SAGA complex > HAT histone acetyltransferase module > component ADA3 (9):
A01p08370 A03p59200 A07p01370 A07p16310 C01p09410 C07p02830 C07p24000 C07p57250 C09p54140

RNA biosynthesis > RNA polymerase II-dependent transcription > transcription co-activation > SAGA complex > HAT histone acetyltransferase module > component SGF29 (5):
- A02p35490
- A06p41160
- C02p54210
- C02p54270
- C07p36500
